MapMan bin: Secondary metabolism > terpenoids > methylerythritol phosphate (MEP) pathway
Species: Lolium perenne
Database: MapMan bin assignment (PLAZA 5.0)
Identifier: 9.1.2
Parent bin: Secondary metabolism > terpenoids
Child terms with annotated genes: Secondary metabolism > terpenoids > methylerythritol phosphate (MEP) pathway > 1-deoxy-d-xylulose 5-phosphate import (1); Secondary metabolism > terpenoids > methylerythritol phosphate (MEP) pathway > 1-deoxy-D-xylulose 5-phosphate synthase (DXS) (2); Secondary metabolism > terpenoids > methylerythritol phosphate (MEP) pathway > 1-deoxy-D-xylulose 5-phosphate reductase (DXR) (1); Secondary metabolism > terpenoids > methylerythritol phosphate (MEP) pathway > 4-diphosphocytidyl-2-C-methyl-D-erythritol synthase (1); Secondary metabolism > terpenoids > methylerythritol phosphate (MEP) pathway > 4-diphosphocytidyl-2-C-methyl-D-erythritol kinase (1); Secondary metabolism > terpenoids > methylerythritol phosphate (MEP) pathway > 4-hydroxy-3-methylbut-2-enyl diphosphate synthase (1); Secondary metabolism > terpenoids > methylerythritol phosphate (MEP) pathway > 4-hydroxy-3-methylbut-2-enyl diphosphate reductase (1)

Secondary metabolism > terpenoids > methylerythritol phosphate (MEP) pathway > 1-deoxy-d-xylulose 5-phosphate import (1):
V3.Lp_chr2_0G3818

Secondary metabolism > terpenoids > methylerythritol phosphate (MEP) pathway > 1-deoxy-D-xylulose 5-phosphate synthase (DXS) (2):
- V3.Lp_chr1_0G12706
- V3.Lp_chr2_0G10718

Secondary metabolism > terpenoids > methylerythritol phosphate (MEP) pathway > 1-deoxy-D-xylulose 5-phosphate reductase (DXR) (1):
- V3.Lp_chr3_0G2854

Secondary metabolism > terpenoids > methylerythritol phosphate (MEP) pathway > 4-diphosphocytidyl-2-C-methyl-D-erythritol synthase (1):
V3.Lp_chr3_0G21412

Secondary metabolism > terpenoids > methylerythritol phosphate (MEP) pathway > 4-diphosphocytidyl-2-C-methyl-D-erythritol kinase (1):
V3.Lp_chr3_0G18696

Secondary metabolism > terpenoids > methylerythritol phosphate (MEP) pathway > 4-hydroxy-3-methylbut-2-enyl diphosphate synthase (1):
V3.Lp_chr6_0G11138

Secondary metabolism > terpenoids > methylerythritol phosphate (MEP) pathway > 4-hydroxy-3-methylbut-2-enyl diphosphate reductase (1):
- V3.Lp_chr4_0G6150
